Peptidoglycan recycling in Hymenobacter crusticola

Class: Cell wall biogenesis. Proteins placed by automatic annotation (unreviewed entries).

Member: anhydro-N-acetylmuramic acid kinase (EC 2.7.1.170). Genes: anmK (BXP70_17600, A0A243WCH5)
  1,6-anhydro-N-acetyl-beta-muramate + ATP + H2O = N-acetyl-D-muramate 6-phosphate + ADP + H(+) [RHEA:24952]
